RNA processing > organelle machinery > RNA modification > C-to-U RNA editing > PPR-type RNA editing factor activities > RNA editing factor (MEF18)
Helianthus annuus, MapMan bin assignment (PLAZA 5.0)

Identifier: 16.11.3.3.4.13
Parent bin: RNA processing > organelle machinery > RNA modification > C-to-U RNA editing > PPR-type RNA editing factor activities

Genes assigned to this bin (1):
- HanXRQChr14g0428771
